Organism: Desulfitobacterium metallireducens DSM 15288. Proteins placed by automatic annotation (unreviewed entries).

Sub-pathway: phosphatidylethanolamine from CDP-diacylglycerol
Step 2 of 2: phosphatidylserine decarboxylase (EC 4.1.1.65). Genes: psd (DESME_04955, W0E6H4), psd (DESME_06360, W0E7I5)
  a 1,2-diacyl-sn-glycero-3-phospho-L-serine + H(+) = a 1,2-diacyl-sn-glycero-3-phosphoethanolamine + CO2 [RHEA:20828]

Pathway: phosphatidylethanolamine biosynthesis (phospholipid metabolism) in Desulfitobacterium metallireducens DSM 15288.
